Organism: Paraburkholderia rhizosphaerae. Proteins placed by automatic annotation (unreviewed entries).

Sub-pathway: alpha-ribazole from 5,6-dimethylbenzimidazole
Step 1 of 2: nicotinate-nucleotide--dimethylbenzimidazole phosphoribosyltransferase (EC 2.4.2.21). Genes: cobT (BX592_11655, A0A4R8LMI3)
  5,6-dimethylbenzimidazole + nicotinate beta-D-ribonucleotide = alpha-ribazole 5'-phosphate + nicotinate + H(+) [RHEA:11196]

Pathway: alpha-ribazole biosynthesis (nucleoside biosynthesis) in Paraburkholderia rhizosphaerae.
